Roseitalea-porphyridii (paromita98/RECONSTRUCTION-OF-GENOME-SCALE-METABOLIC-MODEL): glycerol-3-phosphate to hydrogen peroxide electron transport
Organism: Roseitalea porphyridii
7 reactions and 1 gene.

- Glycerol-3-phosphate + Menaquinone 7 -> Glycerone-phosphate + mql7 in the cytosol. glycerol-3-phosphate dehydrogenase (menaquinone 7) (EC 1.1.5.3), encoded by NZ_CP036532_1_2306338_2307807.
- Glycerol-3-phosphate + Ubiquinone-8 -> Glycerone-phosphate + Ubiquinol-8 in the cytosol. sn-glycerol 3-phosphate:ubiquinone-8 oxidoreductase (EC 1.1.5.3), encoded by NZ_CP036532_1_2306338_2307807.
- Glycerol-3-phosphate + Menaquinone 8 -> Glycerone-phosphate + Menaquinol 8 in the cytosol. glycerol-3-phosphate dehydrogenase (menaquinone-8) (EC 1.1.5.3), encoded by NZ_CP036532_1_2306338_2307807.
- Glycerol-3-phosphate + 2-Demethylmenaquinone 8 -> Glycerone-phosphate + 2-Demethylmenaquinol 8 in the cytosol. anaerobic glycerol-3-phosphate dehydrogenase (EC 1.1.5.3), encoded by NZ_CP036532_1_2306338_2307807.
- Glycerol-3-phosphate + methylmenaquinone 7 -> Glycerone-phosphate + methymenaquinol 7 in the cytosol. glycerol-3-phosphate dehydrogenase (methylmenaquinone 7) (EC 1.1.5.3), encoded by NZ_CP036532_1_2306338_2307807.
- Glycerol-3-phosphate + Q -> Glycerone-phosphate + QH2 in the cytosol. sn-glycerol 3-phosphate:ubiquinone oxidoreductase (EC 1.1.5.3), encoded by NZ_CP036532_1_2306338_2307807.
- Glycerol-3-phosphate + Chinone -> Glycerone-phosphate + Quinol in the cytosol. sn-glycerol 3-phosphate:quinone oxidoreductase (EC 1.1.5.3), encoded by NZ_CP036532_1_2306338_2307807.